DNA replication in Devosia soli

Class: Genetic information processing. Proteins placed by automatic annotation (unreviewed entries).

Member: ribonucleoside-diphosphate reductase (EC 1.17.4.1). Genes: GGR20_000563 (A0A7W6IJY0), GGR20_000564 (A0A7W6IKX4)
  a 2'-deoxyribonucleoside 5'-diphosphate + [thioredoxin]-disulfide + H2O = a ribonucleoside 5'-diphosphate + [thioredoxin]-dithiol [RHEA:23252]
